Organism: Probosciger aterrimus. Proteins placed by automatic annotation (unreviewed entries).

Sub-pathway: 5-aminolevulinate from glycine
Step 1 of 1: 5-aminolevulinate synthase (EC 2.3.1.37). Genes: Alas1 (PROATE_R14603, A0A7K5FLQ1)
  succinyl-CoA + glycine + H(+) = 5-aminolevulinate + CO2 + CoA [RHEA:12921]

Sub-pathway: coproporphyrinogen-III from 5-aminolevulinate
Step 1 of 4: porphobilinogen synthase (EC 4.2.1.24). Genes: Alad (PROATE_R04718, A0A7K5FM13)
  2 5-aminolevulinate = porphobilinogen + 2 H2O + H(+) [RHEA:24064]
Step 2 of 4: hydroxymethylbilane synthase (EC 2.5.1.61). Genes: Hmbs (PROATE_R12828, A0A7K5FYG2)
  4 porphobilinogen + H2O = hydroxymethylbilane + 4 NH4(+) [RHEA:13185]
Step 3 of 4: uroporphyrinogen-III synthase (EC 4.2.1.75). Genes: Uros (PROATE_R03892, A0A7K5FR86)
  hydroxymethylbilane = uroporphyrinogen III + H2O [RHEA:18965]
Step 4 of 4: uroporphyrinogen decarboxylase (EC 4.1.1.37). Genes: Urod (PROATE_R05571, A0A7K5FBU7)
  uroporphyrinogen III + 4 H(+) = coproporphyrinogen III + 4 CO2 [RHEA:19865]
  uroporphyrinogen I + 4 H(+) = coproporphyrinogen I + 4 CO2 [RHEA:31239]

Sub-pathway: protoporphyrinogen-IX from coproporphyrinogen-III (O2 route)
Step 1 of 1: coproporphyrinogen oxidase (EC 1.3.3.3). Genes: Cpox (PROATE_R02660, A0A7K5F5Y6)
  coproporphyrinogen III + O2 + 2 H(+) = protoporphyrinogen IX + 2 CO2 + 2 H2O [RHEA:18257]

Sub-pathway: protoporphyrin-IX from protoporphyrinogen-IX
Step 1 of 1: protoporphyrinogen oxidase (EC 1.3.3.4). Genes: Ppox (PROATE_R14769, A0A7K5FY35)
  protoporphyrinogen IX + 3 O2 = protoporphyrin IX + 3 H2O2 [RHEA:25576]

Pathway: protoporphyrin-IX biosynthesis (porphyrin-containing compound metabolism) in Probosciger aterrimus.
